MapMan bin: Protein translocation > nucleus > nucleocytoplasmic transport > cargo receptor activities
Species: Setaria viridis
Database: MapMan bin assignment (PLAZA 5.0)
Identifier: 23.5.1.2
Parent bin: Protein translocation > nucleus > nucleocytoplasmic transport
Child terms with annotated genes: Protein translocation > nucleus > nucleocytoplasmic transport > cargo receptor activities > import karyopherin (IMPA) (5); Protein translocation > nucleus > nucleocytoplasmic transport > cargo receptor activities > export karyopherin (XPO2) (2); Protein translocation > nucleus > nucleocytoplasmic transport > cargo receptor activities > export karyopherin (XPO3/XPOT) (1); Protein translocation > nucleus > nucleocytoplasmic transport > cargo receptor activities > transport karyopherin (XPO4) (1); Protein translocation > nucleus > nucleocytoplasmic transport > cargo receptor activities > transport karyopherin (XPO5) (1); Protein translocation > nucleus > nucleocytoplasmic transport > cargo receptor activities > export karyopherin (XPO7) (1); Protein translocation > nucleus > nucleocytoplasmic transport > cargo receptor activities > transport karyopherin (TNPO3) (2); Protein translocation > nucleus > nucleocytoplasmic transport > cargo receptor activities > transport karyopherin (PLANTKAP) (1); Protein translocation > nucleus > nucleocytoplasmic transport > cargo receptor activities > import karyopherin (IMB1) (3); Protein translocation > nucleus > nucleocytoplasmic transport > cargo receptor activities > import karyopherin (IMB2) (1); Protein translocation > nucleus > nucleocytoplasmic transport > cargo receptor activities > import karyopherin (IMB3) (2); Protein translocation > nucleus > nucleocytoplasmic transport > cargo receptor activities > import karyopherin (IMB4) (1); Protein translocation > nucleus > nucleocytoplasmic transport > cargo receptor activities > import karyopherin (IMB5) (1); Protein translocation > nucleus > nucleocytoplasmic transport > cargo receptor activities > import karyopherin (KA120) (1); Protein translocation > nucleus > nucleocytoplasmic transport > cargo receptor activities > import karyopherin (SAD2/EMA1) (2); Protein translocation > nucleus > nucleocytoplasmic transport > cargo receptor activities > export karyopherin (XPO1) (2)

Protein translocation > nucleus > nucleocytoplasmic transport > cargo receptor activities > import karyopherin (IMPA) (5):
LOC117856729, LOC117856703, LOC117864087, LOC117845147, LOC117854999

Protein translocation > nucleus > nucleocytoplasmic transport > cargo receptor activities > export karyopherin (XPO2) (2):
Sevir.5G006650, LOC117840732

Protein translocation > nucleus > nucleocytoplasmic transport > cargo receptor activities > export karyopherin (XPO3/XPOT) (1):
LOC117844931

Protein translocation > nucleus > nucleocytoplasmic transport > cargo receptor activities > transport karyopherin (XPO4) (1):
- LOC117837382 (uncharacterized LOC117837382)

Protein translocation > nucleus > nucleocytoplasmic transport > cargo receptor activities > transport karyopherin (XPO5) (1):
LOC117856796

Protein translocation > nucleus > nucleocytoplasmic transport > cargo receptor activities > export karyopherin (XPO7) (1):
LOC117851886

Protein translocation > nucleus > nucleocytoplasmic transport > cargo receptor activities > transport karyopherin (TNPO3) (2):
- LOC117833139 (uncharacterized LOC117833139)
- LOC117837505 (transportin MOS14)

Protein translocation > nucleus > nucleocytoplasmic transport > cargo receptor activities > transport karyopherin (PLANTKAP) (1):
- LOC117833494 (uncharacterized LOC117833494)

Protein translocation > nucleus > nucleocytoplasmic transport > cargo receptor activities > import karyopherin (IMB1) (3):
LOC117847064, LOC117863966, LOC117847497

Protein translocation > nucleus > nucleocytoplasmic transport > cargo receptor activities > import karyopherin (IMB2) (1):
- LOC117848964 (transportin-1)

Protein translocation > nucleus > nucleocytoplasmic transport > cargo receptor activities > import karyopherin (IMB3) (2):
- LOC117838399 (uncharacterized LOC117838399)
- LOC117843722 (uncharacterized LOC117843722)

Protein translocation > nucleus > nucleocytoplasmic transport > cargo receptor activities > import karyopherin (IMB4) (1):
LOC117838355

Protein translocation > nucleus > nucleocytoplasmic transport > cargo receptor activities > import karyopherin (IMB5) (1):
- LOC117863816 (uncharacterized LOC117863816)

Protein translocation > nucleus > nucleocytoplasmic transport > cargo receptor activities > import karyopherin (KA120) (1):
- LOC117845029 (uncharacterized LOC117845029)

Protein translocation > nucleus > nucleocytoplasmic transport > cargo receptor activities > import karyopherin (SAD2/EMA1) (2):
- LOC117851307 (importin beta-like SAD2)
- LOC117863669 (importin beta-like SAD2)

Protein translocation > nucleus > nucleocytoplasmic transport > cargo receptor activities > export karyopherin (XPO1) (2):
LOC117844650, LOC117840896
